4-amino-4-deoxy-alpha-L-arabinose undecaprenyl phosphate biosynthesis in Kosakonia oryziphila

Class: Glycolipid biosynthesis. Proteins placed by automatic annotation (unreviewed entries).

Sub-pathway: 4-amino-4-deoxy-alpha-L-arabinose undecaprenyl phosphate from UDP-4-deoxy-4-formamido-beta-L-arabinose and undecaprenyl phosphate
Step 1 of 2: undecaprenyl-phosphate 4-deoxy-4-formamido-L-arabinose transferase (EC 2.4.2.53). Genes: arnC (GA0061070_101314, A0A1C4CU50)
  UDP-4-deoxy-4-formamido-beta-L-arabinose + di-trans,octa-cis-undecaprenyl phosphate = 4-deoxy-4-formamido-alpha-L-arabinopyranosyl di-trans,octa-cis-undecaprenyl phosphate + UDP [RHEA:27722]
Step 2 of 2: 4-deoxy-4-formamido-L-arabinose-phosphoundecaprenol deformylase (EC 3.5.1.n3). Genes: arnD (GA0061070_101316, A0A1C4CU73)
  4-deoxy-4-formamido-alpha-L-arabinopyranosyl di-trans,octa-cis-undecaprenyl phosphate + H2O = 4-amino-4-deoxy-alpha-L-arabinopyranosyl di-trans,octa-cis-undecaprenyl phosphate + formate [RHEA:27734]
